Biosynthesis of unsaturated fatty acids - Rhodoferax antarcticus
KEGG pathway rac01040
Organism: Rhodoferax antarcticus (Prokaryotes > Bacteria > Betaproteobacteria > Rhodoferax)
The steps and any description are KEGG's general ones. This genome's genes are matched to them by orthology.
Only part of this genome's gene assignments is listed here.
Class: Metabolism > Lipid metabolism

[Reactions]
* Palmitoyl-CoA => Hexadecanoic acid. Palmitoyl-CoA + H2O <=> CoA + Hexadecanoic acid (R01274, EC 3.1.2.-). Catalysed by acyl-CoA thioesterase: RA876_16895.
